Tetrahydrofolylpolyglutamate biosynthesis in Heliornis fulica

Class: Cofactor biosynthesis. Proteins placed by automatic annotation (unreviewed entries).

Member: tetrahydrofolate synthase (EC 6.3.2.17). Genes: Fpgs (HELFUL_R07519, A0A7L2AHK0)
  (6S)-5,6,7,8-tetrahydrofolyl-(gamma-L-Glu)(n) + L-glutamate + ATP = (6S)-5,6,7,8-tetrahydrofolyl-(gamma-L-Glu)(n+1) + ADP + phosphate + H(+) [RHEA:10580]
